# Homologous recombination - Mycobacterium lacus
KEGG pathway mlj03440
Organism: Mycobacterium lacus (Prokaryotes > Bacteria > Actinomycetota > Mycobacterium)
The steps and any description are KEGG's general ones. This genome's genes are matched to them by orthology.
Only part of this genome's gene assignments is listed here.
Class: Genetic Information Processing > Replication and repair

Homologous recombination (HR) is essential for the accurate repair of DNA double-strand breaks (DSBs), potentially lethal lesions. HR takes place in the late S-G2 phase of the cell cycle and involves the generation of a single-stranded region of DNA, followed by strand invasion, formation of a Holliday junction, DNA synthesis using the intact strand as a template, branch migration and resolution. It is investigated that RecA/Rad51 family proteins play a central role. The breast cancer susceptibility protein Brca2 and the RecQ helicase BLM (Bloom syndrome mutated) are tumor suppressors that maintain genome integrity, at least in part, through HR.

[Genes]
- pnp (MLAC_27120): polyribonucleotide nucleotidyltransferase [K00962; EC 2.7.7.8]
- ruvC (MLAC_11460): crossover junction endodeoxyribonuclease RuvC [K01159; EC 3.1.21.10]
- MLAC_42200: replicative DNA helicase [K02314; EC 5.6.2.3]
- dnaG (MLAC_24090): DNA primase [K02316; EC 2.7.7.101]
- polA (MLAC_15000): DNA polymerase I [K02335; EC 2.7.7.7]
- dnaE1 (MLAC_14270): DNA polymerase III subunit alpha [K02337; EC 2.7.7.7]
- dnaN (MLAC_42730): DNA polymerase III subunit beta [K02338; EC 2.7.7.7]
- MLAC_24930: hypothetical protein [K02340; EC 2.7.7.7]
- MLAC_46590: DNA polymerase [K02341; EC 2.7.7.7]
- MLAC_21980: hypothetical protein [K02342; EC 2.7.7.7]
- dnaQ (MLAC_45640): DNA polymerase III subunit epsilon [K02342; EC 2.7.7.7]
- dnaX (MLAC_45530): DNA polymerase III subunit gamma/tau [K02343; EC 2.7.7.7]
- ruvB (MLAC_11480): Holliday junction ATP-dependent DNA helicase RuvB [K03551; EC 5.6.2.4]
- recA (MLAC_26670): recombination protein RecA [K03553]
- recX (MLAC_26660): regulatory protein [K03565]
- recD (MLAC_35530): RecBCD enzyme subunit RecD [K03581; EC 3.1.11.5]
- recB (MLAC_35520): RecBCD enzyme subunit RecB [K03582; EC 3.1.11.5]
- recC (MLAC_35510): RecBCD enzyme subunit RecC [K03583; EC 3.1.11.5]
- recO (MLAC_24290): DNA repair protein RecO (recombination protein O) [K03584]
- recF (MLAC_42720): DNA replication and repair protein RecF [K03629]
- recN (MLAC_15880): DNA repair protein RecN (Recombination protein N) [K03631]
- recG (MLAC_29060): ATP-dependent DNA helicase RecG [K03655; EC 5.6.2.4]
- MLAC_05120: ATP-dependent DNA helicase [K03657; EC 5.6.2.4]
- uvrD2 (MLAC_05210): ATP-dependent DNA helicase UvrD2 [K03657; EC 5.6.2.4]
- uvrD1 (MLAC_32080): ATP-dependent DNA helicase UvrD1 [K03657; EC 5.6.2.4]
- priA_1 (MLAC_12700): putative primosomal protein N' [K04066; EC 5.6.2.4]
- recR (MLAC_45590): recombination protein RecR [K06187]
